# Vesicle trafficking > post-Golgi trafficking > vesicle tethering > Golgin-mediated tethering > golgin (GC6)

Organism: Davidia involucrata
Source: MapMan bin assignment (PLAZA 5.0)

Genes assigned to this bin (2):
- Dinv37611
- Dinv38912

Identifier: 22.3.4.10.7
Parent bin: Vesicle trafficking > post-Golgi trafficking > vesicle tethering > Golgin-mediated tethering
